RNA processing > organelle machinery > RNA modification > C-to-U RNA editing > PPR-type RNA editing factor activities > RNA editing factor (ECB2/VAC1)
Calamus simplicifolius, MapMan bin assignment (PLAZA 5.0)

Identifier: 16.11.3.3.4.42
Parent bin: RNA processing > organelle machinery > RNA modification > C-to-U RNA editing > PPR-type RNA editing factor activities

Genes assigned to this bin (1):
- CALSI_Maker00043376
